# Oxidative phosphorylation - Psychroserpens ponticola
KEGG pathway ppon00190
Organism: Psychroserpens ponticola (Prokaryotes > Bacteria > Bacteroidota > Psychroserpens)
The steps and any description are KEGG's general ones. This genome's genes are matched to them by orthology.
Class: Metabolism > Energy metabolism

Reactions
  Succinate + Quinone => Fumarate + Hydroquinone. Quinone + Succinate <=> Hydroquinone + Fumarate (R02164, EC 1.3.5.1). Catalysed by succinate dehydrogenase flavoprotein subunit: MUN68_017425; succinate dehydrogenase iron-sulfur subunit: MUN68_017420; succinate dehydrogenase cytochrome b subunit: MUN68_017430.

Other genes on the map
  MUN68_003895: NAD(P)/FAD-dependent oxidoreductase [K03885; EC 1.6.5.9]
  MUN68_014665: NAD(P)/FAD-dependent oxidoreductase [K03885; EC 1.6.5.9]
  cyoE (MUN68_000820): heme o synthase [K02257; EC 2.5.1.141]
  MUN68_000825: cytochrome c oxidase subunit 3 [K02276; EC 7.1.1.9]
  MUN68_000830: cytochrome c oxidase subunit 3 [K02276; EC 7.1.1.9]
  MUN68_000760: cbb3-type cytochrome c oxidase subunit I [K02274; EC 7.1.1.9]
  MUN68_000755: cytochrome c oxidase subunit II [K02275; EC 7.1.1.9]
  MUN68_009670: COX15/CtaA family protein [K02259; EC 1.17.99.9]
  ccoN (MUN68_011510): cytochrome-c oxidase, cbb3-type subunit I [K15862; EC 7.1.1.9]
  MUN68_011515: CcoQ/FixQ family Cbb3-type cytochrome c oxidase assembly chaperone [K00407]
  MUN68_011520: c-type cytochrome [K00406]
  MUN68_005105: cytochrome ubiquinol oxidase subunit I [K00425; EC 7.1.1.7]
  cydB (MUN68_005110): cytochrome d ubiquinol oxidase subunit II [K00426; EC 7.1.1.7]
  atpA (MUN68_016325): F0F1 ATP synthase subunit alpha [K02111; EC 7.1.2.2, 7.2.2.1]
  atpD (MUN68_015610): F0F1 ATP synthase subunit beta [K02112; EC 7.1.2.2, 7.2.2.1]
  atpG (MUN68_016320): ATP synthase F1 subunit gamma [K02115]
  atpH (MUN68_016330): ATP synthase F1 subunit delta [K02113]
  MUN68_015615: F0F1 ATP synthase subunit epsilon [K02114]
  atpB (MUN68_016345): F0F1 ATP synthase subunit A [K02108]
  MUN68_016335: F0F1 ATP synthase subunit B [K02109]
  atpE (MUN68_016340): ATP synthase F0 subunit C [K02110]
  MUN68_001195: inorganic diphosphatase [K01507; EC 3.6.1.1]
  ppk1 (MUN68_006115): polyphosphate kinase 1 [K00937; EC 2.7.4.1]
  ppk2 (MUN68_005535): polyphosphate kinase 2 [K22468; EC 2.7.4.34]
  ppk2 (MUN68_005540): polyphosphate kinase 2 [K22468; EC 2.7.4.34]

Modules complete in this genome
  Cytochrome c oxidase, cbb3-type (M00156)
  Cytochrome c oxidase, prokaryotes (M00155)
  F-type ATPase, prokaryotes and chloroplasts (M00157)
